Protein modification > phosphorylation > protein aspartate phosphatase superfamily > FCP phosphatase families > subcluster B phosphatase
Trifolium pratense, MapMan bin assignment (PLAZA 5.0)

Identifier: 18.4.26.1.1
Parent bin: Protein modification > phosphorylation > protein aspartate phosphatase superfamily > FCP phosphatase families

Genes assigned to this bin (3):
- TPR.G17997
- TPR.G25528
- TPR.G28284
